MapMan bin: RNA biosynthesis > RNA polymerase II-dependent transcription > transcription co-activation > MEDIATOR complex > tail module > component MED15
Species: Quercus lobata
Database: MapMan bin assignment (PLAZA 5.0)
Identifier: 15.3.4.4.3.5
Parent bin: RNA biosynthesis > RNA polymerase II-dependent transcription > transcription co-activation > MEDIATOR complex > tail module

Genes assigned to this bin (6):
LOC115987393, QL01p036709, QL04p090235, QL04p090594, QL05p033046, QL07p013577
